A KEGG organism pathway
Organism: Francisella tularensis subsp. novicida U112 (Prokaryotes > Bacteria > other Gammaproteobacteria > Francisella)
Genes are placed on KEGG's reference pathway by orthology. The organism may not use every step.

[Reaction sequence 1 (genes listed for only part of it)]
1. GTP => 2,5-Diamino-6-(5-phospho-D-ribosylamino)pyrimidin-4(3H)-one. GTP + 4 H2O <=> Formate + 2,5-Diamino-6-(5-phospho-D-ribosylamino)pyrimidin-4(3H)-one + 2 Orthophosphate (R00425, EC 3.5.4.25). Catalysed by 3,4-dihydroxy 2-butanone 4-phosphate synthase / GTP cyclohydrolase II: ribAB (FTN_0112).
2. 2,5-Diamino-6-(5-phospho-D-ribosylamino)pyrimidin-4(3H)-one => 5-Amino-6-(5'-phosphoribosylamino)uracil. 2,5-Diamino-6-(5-phospho-D-ribosylamino)pyrimidin-4(3H)-one + H2O <=> 5-Amino-6-(5'-phosphoribosylamino)uracil + Ammonia (R03459, EC 3.5.4.26). Catalysed by diaminohydroxyphosphoribosylaminopyrimidine deaminase / 5-amino-6-(5-phosphoribosylamino)uracil reductase: ribD (FTN_0114).
3. 5-Amino-6-(5'-phosphoribosylamino)uracil => 5-Amino-6-(5'-phospho-D-ribitylamino)uracil. 5-Amino-6-(5'-phospho-D-ribitylamino)uracil + NADP+ <=> 5-Amino-6-(5'-phosphoribosylamino)uracil + NADPH + H+ (R03458, EC 1.1.1.193). Catalysed by diaminohydroxyphosphoribosylaminopyrimidine deaminase / 5-amino-6-(5-phosphoribosylamino)uracil reductase: ribD.
4. 5-Amino-6-(5'-phospho-D-ribitylamino)uracil => 5-Amino-6-(1-D-ribitylamino)uracil. Reaction R07280. No gene is listed for this step.
5. New starting compound: D-Ribulose 5-phosphate => L-3,4-Dihydroxybutan-2-one 4-phosphate. D-Ribulose 5-phosphate <=> L-3,4-Dihydroxybutan-2-one 4-phosphate + Formate (R07281, EC 4.1.99.12). Catalysed by 3,4-dihydroxy 2-butanone 4-phosphate synthase / GTP cyclohydrolase II: ribAB.
6. 5-Amino-6-(1-D-ribitylamino)uracil + L-3,4-Dihydroxybutan-2-one 4-phosphate => 6,7-Dimethyl-8-(D-ribityl)lumazine. 5-Amino-6-(1-D-ribitylamino)uracil + L-3,4-Dihydroxybutan-2-one 4-phosphate <=> 6,7-Dimethyl-8-(D-ribityl)lumazine + 2 H2O + Orthophosphate (R04457, EC 2.5.1.78). Catalysed by 6,7-dimethyl-8-ribityllumazine synthase: ribH (FTN_0111).
7. 6,7-Dimethyl-8-(D-ribityl)lumazine => Riboflavin. 2 6,7-Dimethyl-8-(D-ribityl)lumazine <=> Riboflavin + 5-Amino-6-(1-D-ribitylamino)uracil (R00066, EC 2.5.1.9). Catalysed by riboflavin synthase: ribC (FTN_0113).
8. Riboflavin => FMN. ATP + Riboflavin <=> ADP + FMN (R00549, EC 2.7.1.26). Catalysed by riboflavin kinase / FMN adenylyltransferase: ribF (FTN_0442).
9. FMN => FAD. ATP + FMN <=> Diphosphate + FAD (R00161, EC 2.7.7.2). Catalysed by riboflavin kinase / FMN adenylyltransferase: ribF.

This pathway is Riboflavin metabolism - Francisella tularensis subsp. novicida U112.
KEGG pathway ftn00740
Class: Metabolism > Metabolism of cofactors and vitamins
